A KEGG organism pathway
Organism: Heterobasidion irregulare (Eukaryotes > Fungi > Basidiomycetes > Agaricomycetes)
Derived from the reference map by orthology, which does not show that the pathway is active here.

[Reaction sequence 1]
1) UDP => dUDP. dUDP + Thioredoxin disulfide + H2O <=> Thioredoxin + UDP (R02018, EC 1.17.4.1). Catalysed by ribonucleoside-diphosphate reductase subunit M1: HETIRDRAFT_474917; ribonucleoside-diphosphate reductase subunit M2: HETIRDRAFT_123979, HETIRDRAFT_458167.
2) dUDP <=> dUTP. ATP + dUDP <=> ADP + dUTP (R02331, EC 2.7.4.6). Catalysed by nucleoside-diphosphate kinase: HETIRDRAFT_470594.
3) dUTP => dUMP. dUTP + H2O <=> dUMP + Diphosphate (R02100, EC 3.6.1.23). Catalysed by dUTP diphosphatase: HETIRDRAFT_425693.
4) dUMP => dTMP. dUMP + 5,10-Methylenetetrahydrofolate <=> Dihydrofolate + dTMP (R02101, EC 2.1.1.45). Catalysed by thymidylate synthase: HETIRDRAFT_319510.
5) dTMP => dTDP. ATP + dTMP <=> ADP + dTDP (R02094, EC 2.7.4.9). Catalysed by dTMP kinase: HETIRDRAFT_435632.
6) dTDP <=> dTTP. ATP + dTDP <=> ADP + dTTP (R02093, EC 2.7.4.6). Catalysed by nucleoside-diphosphate kinase: HETIRDRAFT_470594.

[Reaction sequence 2]
1) UMP <=> UDP. ATP + UMP <=> ADP + UDP (R00158, EC 2.7.4.14). Catalysed by UMP-CMP kinase: HETIRDRAFT_438339.
2) UDP <=> UTP. ATP + UDP <=> ADP + UTP (R00156, EC 2.7.4.6). Catalysed by nucleoside-diphosphate kinase: HETIRDRAFT_470594.
3) UTP => CTP. ATP + UTP + Ammonia <=> ADP + Orthophosphate + CTP (R00571, EC 6.3.4.2). Catalysed by CTP synthase: HETIRDRAFT_481272. Alternatively: ATP + UTP + L-Glutamine + H2O <=> ADP + Orthophosphate + CTP + L-Glutamate (R00573, EC 6.3.4.2). Catalysed by CTP synthase: HETIRDRAFT_481272.
4) CTP <=> CDP. ATP + CDP <=> ADP + CTP (R00570, EC 2.7.4.6). Catalysed by nucleoside-diphosphate kinase: HETIRDRAFT_470594.

[Reaction sequence 3]
1) ADP => dADP. dADP + Thioredoxin disulfide + H2O <=> Thioredoxin + ADP (R02017, EC 1.17.4.1). Catalysed by ribonucleoside-diphosphate reductase subunit M1: HETIRDRAFT_474917; ribonucleoside-diphosphate reductase subunit M2: HETIRDRAFT_123979, HETIRDRAFT_458167.
2) dADP => dATP. ATP + dADP <=> ADP + dATP (R01137, EC 2.7.4.6). Catalysed by nucleoside-diphosphate kinase: HETIRDRAFT_470594.
3) New starting compound: GDP => dGDP. dGDP + Thioredoxin disulfide + H2O <=> GDP + Thioredoxin (R02019, EC 1.17.4.1). Catalysed by ribonucleoside-diphosphate reductase subunit M1: HETIRDRAFT_474917; ribonucleoside-diphosphate reductase subunit M2: HETIRDRAFT_123979, HETIRDRAFT_458167.
4) dGDP => dGTP. ATP + dGDP <=> ADP + dGTP (R01857, EC 2.7.4.6). Catalysed by nucleoside-diphosphate kinase: HETIRDRAFT_470594.
5) New starting compound: CDP => dCDP. dCDP + Thioredoxin disulfide + H2O <=> Thioredoxin + CDP (R02024, EC 1.17.4.1). Catalysed by ribonucleoside-diphosphate reductase subunit M1: HETIRDRAFT_474917; ribonucleoside-diphosphate reductase subunit M2: HETIRDRAFT_123979, HETIRDRAFT_458167.
6) dCDP <=> dCTP. ATP + dCDP <=> ADP + dCTP (R02326, EC 2.7.4.6). Catalysed by nucleoside-diphosphate kinase: HETIRDRAFT_470594.
7) New starting compound: UDP => dUDP. Reaction R02018 (HETIRDRAFT_474917, HETIRDRAFT_123979, HETIRDRAFT_458167), as in step 1 of reaction sequence 1.
8) dUDP <=> dUTP. Reaction R02331 (HETIRDRAFT_470594), as in step 2 of reaction sequence 1.

[Reaction sequence 4 (genes listed for only part of it)]
1) L-Glutamine => Carbamoyl phosphate. 2 ATP + L-Glutamine + HCO3- + H2O <=> 2 ADP + Orthophosphate + L-Glutamate + Carbamoyl phosphate (R00575, EC 6.3.5.5). Catalysed by carbamoyl-phosphate synthase large subunit: HETIRDRAFT_157690; carbamoyl-phosphate synthase small subunit: HETIRDRAFT_385108; carbamoyl-phosphate synthase / aspartate carbamoyltransferase: HETIRDRAFT_53393.
2) Carbamoyl phosphate => N-Carbamoyl-L-aspartate. Carbamoyl phosphate + L-Aspartate <=> Orthophosphate + N-Carbamoyl-L-aspartate (R01397, EC 2.1.3.2). Catalysed by carbamoyl-phosphate synthase / aspartate carbamoyltransferase: HETIRDRAFT_53393.
3) N-Carbamoyl-L-aspartate <=> (S)-Dihydroorotate. (S)-Dihydroorotate + H2O <=> N-Carbamoyl-L-aspartate (R01993, EC 3.5.2.3). Catalysed by dihydroorotase: HETIRDRAFT_472145.
4) (S)-Dihydroorotate <=> Orotate. (S)-Dihydroorotate + Fumarate <=> Orotate + Succinate (R01867, EC 1.3.98.1). Catalysed by dihydroorotate dehydrogenase (fumarate): HETIRDRAFT_306992. Alternatively: (S)-Dihydroorotate + Quinone <=> Orotate + Hydroquinone (R01868, EC 1.3.5.2). Catalysed by dihydroorotate dehydrogenase: dhod1 (HETIRDRAFT_64154).
5) Orotate + 5-Phospho-alpha-D-ribose 1-diphosphate <=> Orotidine 5'-phosphate. Reaction R01870. No gene is listed for this step.
6) Orotidine 5'-phosphate => UMP. Orotidine 5'-phosphate <=> UMP + CO2 (R00965, EC 4.1.1.23). Catalysed by orotidine-5'-phosphate decarboxylase: HETIRDRAFT_155232.

[Further reactions]
* 5,6-Dihydrouracil <=> 3-Ureidopropionate. 5,6-Dihydrouracil + H2O <=> 3-Ureidopropionate (R02269, EC 3.5.2.2). Catalysed by dihydropyrimidinase: HETIRDRAFT_322274.
* (R)-5,6-Dihydrothymine <=> (R)-3-Ureidoisobutyrate. (R)-5,6-Dihydrothymine + H2O <=> (R)-3-Ureidoisobutyrate (R03055, EC 3.5.2.2). Catalysed by dihydropyrimidinase: HETIRDRAFT_322274.
* 3-Oxopropanoate => 3-Hydroxypropanoate. 3-Hydroxypropanoate + NADP+ <=> 3-Oxopropanoate + NADPH + H+ (R09289, EC 1.1.1.-). Catalysed by 3-hydroxy acid dehydrogenase / malonic semialdehyde reductase: HETIRDRAFT_414919.
* Uracil => UMP. UMP + Diphosphate <=> Uracil + 5-Phospho-alpha-D-ribose 1-diphosphate (R00966, EC 2.4.2.9). Catalysed by uracil phosphoribosyltransferase: HETIRDRAFT_439293, HETIRDRAFT_450000.
* UMP => Uridine. UMP + H2O <=> Uridine + Orthophosphate (R00963, EC 3.1.3.5). Catalysed by 5'-nucleotidase: HETIRDRAFT_311242; 5'/3'-nucleotidase: HETIRDRAFT_443564.
* Uridine => UMP. ATP + Uridine <=> ADP + UMP (R00964, EC 2.7.1.48). Catalysed by uridine kinase: HETIRDRAFT_157190.
* Uracil <=> Pseudouridine 5'-phosphate. Uracil + D-Ribose 5-phosphate <=> Pseudouridine 5'-phosphate + H2O (R01055, EC 4.2.1.70). Catalysed by pseudouridylate synthase / pseudouridine kinase: HETIRDRAFT_377513.
* Uridine => UMP. UTP + Uridine <=> UDP + UMP (R00967). Catalysed by uridine kinase: HETIRDRAFT_157190.
* Uridine => UMP. GTP + Uridine <=> GDP + UMP (R00968, EC 2.7.1.48). Catalysed by uridine kinase: HETIRDRAFT_157190.
* Uridine => UMP. ITP + Uridine <=> IDP + UMP (R00970). Catalysed by uridine kinase: HETIRDRAFT_157190.
* Uridine => Uracil. Uridine + H2O <=> Uracil + D-Ribose (R01080, EC 3.2.2.3). Catalysed by uridine nucleosidase: HETIRDRAFT_381593.
* Uridine => UMP. dGTP + Uridine <=> dGDP + UMP (R01880). Catalysed by uridine kinase: HETIRDRAFT_157190.
* Uridine => UMP. dTTP + Uridine <=> dTDP + UMP (R02097). Catalysed by uridine kinase: HETIRDRAFT_157190.
* Uridine => UMP. dCTP + Uridine <=> dCDP + UMP (R02327). Catalysed by uridine kinase: HETIRDRAFT_157190.
* Uridine => UMP. dUTP + Uridine <=> dUDP + UMP (R02332). Catalysed by uridine kinase: HETIRDRAFT_157190.
* UDP => UMP. UDP + H2O <=> UMP + Orthophosphate (R00155, EC 3.6.1.5). Catalysed by Golgi apyrase: HETIRDRAFT_60065.
* dUMP => dUDP. ATP + dUMP <=> ADP + dUDP (R02098, EC 2.7.4.9). Catalysed by dTMP kinase: HETIRDRAFT_435632.
* dUMP => Deoxyuridine. dUMP + H2O <=> Deoxyuridine + Orthophosphate (R02102, EC 3.1.3.5, 3.1.3.89). Catalysed by 5'-nucleotidase: HETIRDRAFT_311242; 5'/3'-nucleotidase: HETIRDRAFT_443564; 5'-deoxynucleotidase: HETIRDRAFT_420300.
* dTMP => Thymidine. dTMP + H2O <=> Thymidine + Orthophosphate (R01569, EC 3.1.3.5, 3.1.3.89). Catalysed by 5'-nucleotidase: HETIRDRAFT_311242; 5'/3'-nucleotidase: HETIRDRAFT_443564; 5'-deoxynucleotidase: HETIRDRAFT_420300.
* dTDP => dTMP. dTDP + H2O <=> dTMP + Orthophosphate (R02092, EC 3.6.1.5). Catalysed by Golgi apyrase: HETIRDRAFT_60065.
* dTTP => dTDP. dTTP + H2O <=> dTDP + Orthophosphate (R02095, EC 3.6.1.5). Catalysed by Golgi apyrase: HETIRDRAFT_60065.
* UTP => UDP. UTP + H2O <=> UDP + Orthophosphate (R00159, EC 3.6.1.5). Catalysed by Golgi apyrase: HETIRDRAFT_60065.
* Cytosine => Uracil. Cytosine + H2O <=> Uracil + Ammonia (R00974, EC 3.5.4.1). Catalysed by cytosine/creatinine deaminase: HETIRDRAFT_46089.
* Cytidine => CMP. ATP + Cytidine <=> ADP + CMP (R00513, EC 2.7.1.48). Catalysed by uridine kinase: HETIRDRAFT_157190.
* CMP => Cytidine. CMP + H2O <=> Cytidine + Orthophosphate (R00511, EC 3.1.3.5). Catalysed by 5'-nucleotidase: HETIRDRAFT_311242; 5'/3'-nucleotidase: HETIRDRAFT_443564.
* Cytidine => CMP. UTP + Cytidine <=> UDP + CMP (R00516). Catalysed by uridine kinase: HETIRDRAFT_157190.
* CMP <=> CDP. ATP + CMP <=> ADP + CDP (R00512, EC 2.7.4.14). Catalysed by UMP-CMP kinase: HETIRDRAFT_438339.
* CDP => CMP. CDP + H2O <=> CMP + Orthophosphate (R00514, EC 3.6.1.5). Catalysed by Golgi apyrase: HETIRDRAFT_60065.
* dCMP => dUMP. dCMP + H2O <=> dUMP + Ammonia (R01663, EC 3.5.4.12). Catalysed by dCMP deaminase: HETIRDRAFT_330049.
* dCMP => Deoxycytidine. dCMP + H2O <=> Deoxycytidine + Orthophosphate (R01664, EC 3.1.3.5, 3.1.3.89). Catalysed by 5'-nucleotidase: HETIRDRAFT_311242; 5'/3'-nucleotidase: HETIRDRAFT_443564; 5'-deoxynucleotidase: HETIRDRAFT_420300.
* dCMP <=> dCDP. ATP + dCMP <=> ADP + dCDP (R01665, EC 2.7.4.14). Catalysed by UMP-CMP kinase: HETIRDRAFT_438339.
* 2'-Deoxy-5-hydroxymethylcytidine-5'-diphosphate => 2'-Deoxy-5-hydroxymethylcytidine-5'-triphosphate. 2'-Deoxy-5-hydroxymethylcytidine-5'-diphosphate + ATP <=> 2'-Deoxy-5-hydroxymethylcytidine-5'-triphosphate + ADP (R00139, EC 2.7.4.6). Catalysed by nucleoside-diphosphate kinase: HETIRDRAFT_470594.
* Deoxycytidine => Deoxyuridine. Deoxycytidine + H2O <=> Deoxyuridine + Ammonia (R02485, EC 3.5.4.5). Catalysed by cytidine deaminase: HETIRDRAFT_410632, HETIRDRAFT_50292.
* Cytidine => CMP. GTP + Cytidine <=> GDP + CMP (R00517, EC 2.7.1.48). Catalysed by uridine kinase: HETIRDRAFT_157190.
* Cytidine => CMP. dATP + Cytidine <=> dADP + CMP (R01548). Catalysed by uridine kinase: HETIRDRAFT_157190.
* Cytidine => Uridine. Cytidine + H2O <=> Uridine + Ammonia (R01878, EC 3.5.4.5). Catalysed by cytidine deaminase: HETIRDRAFT_410632, HETIRDRAFT_50292.
* Cytidine => CMP. dGTP + Cytidine <=> dGDP + CMP (R02091). Catalysed by uridine kinase: HETIRDRAFT_157190.
* Cytidine => CMP. dCTP + Cytidine <=> dCDP + CMP (R02371). Catalysed by uridine kinase: HETIRDRAFT_157190.
* Cytidine => CMP. dUTP + Cytidine <=> dUDP + CMP (R02372). Catalysed by uridine kinase: HETIRDRAFT_157190.
* CTP => CDP. CTP + H2O <=> CDP + Orthophosphate (R00569, EC 3.6.1.5). Catalysed by Golgi apyrase: HETIRDRAFT_60065.
* 5-Methylcytosine => Thymine. 5-Methylcytosine + H2O <=> Thymine + Ammonia (R01411, EC 3.5.4.1). Catalysed by cytosine/creatinine deaminase: HETIRDRAFT_46089.
* Pseudouridine => Pseudouridine 5'-phosphate. ATP + Pseudouridine <=> ADP + Pseudouridine 5'-phosphate (R03315, EC 2.7.1.83). Catalysed by pseudouridylate synthase / pseudouridine kinase: HETIRDRAFT_377513.
* 3'-UMP => Uridine. 3'-UMP + H2O <=> Uridine + Orthophosphate (R01877, EC 3.1.3.6). Catalysed by 5'/3'-nucleotidase: HETIRDRAFT_443564.
* 3'-CMP => Cytidine. 3'-CMP + H2O <=> Cytidine + Orthophosphate (R02370, EC 3.1.3.6). Catalysed by 5'/3'-nucleotidase: HETIRDRAFT_443564.

[Compounds on the reference map, across all species]
UDP; DNA; RNA; CMP; CTP; L-Glutamine; UTP; Urea; beta-Alanine; UMP; Uracil; CDP; 5-Phospho-alpha-D-ribose 1-diphosphate; Carbamoyl phosphate; Thymine; Thymidine; 3-Oxopropanoate; dCMP; Orotate; Uridine; (S)-Dihydroorotate; dTDP; dTMP; dUMP; Cytosine; Malonate; 5,6-Dihydrouracil; N-Carbamoyl-L-aspartate; dCTP; dTTP; dUTP; Cytidine; Deoxyuridine; 2-Deoxy-D-ribose 1-phosphate; dCDP; Barbiturate; Deoxycytidine; 3',5'-Cyclic CMP; 3-Hydroxypropanoate; Orotidine 5'-phosphate; Pseudouridine 5'-phosphate; (R)-3-Amino-2-methylpropanoate; dUDP; 3'-UMP; Carbamate; Pseudouridine; Methylmalonate; 2',3'-Cyclic CMP; 2',3'-Cyclic UMP; 5-Methylcytosine; 3-Ureidopropionate; 5-Hydroxymethyldeoxycytidylate; 5-Methylbarbiturate; 3'-CMP; P1,P4-Bis(5'-uridyl) tetraphosphate; 2'-Deoxy-5-hydroxymethylcytidine-5'-diphosphate; 2'-Deoxy-5-hydroxymethylcytidine-5'-triphosphate; 3-Oxo-3-ureidopropanoate; (Z)-3-Ureidoacrylate peracid; (Z)-3-Peroxyaminoacrylate; Aminoacrylate; Ureidoacrylate; 3-Oxo-3-ureidoisobutyrate; (R)-5,6-Dihydrothymine; (R)-3-Ureidoisobutyrate; 3',5'-Cyclic UMP

This pathway is Pyrimidine metabolism - Heterobasidion irregulare.
KEGG pathway hir00240
Class: Metabolism > Nucleotide metabolism

[Modules complete in this genome]
* Pyrimidine ribonucleotide biosynthesis, UMP => UDP/UTP,CDP/CTP (M00052)
* Deoxyribonucleotide biosynthesis, ADP/GDP/CDP/UDP => dATP/dGTP/dCTP/dUTP (M00053)
* Pyrimidine deoxyribonucleotide biosynthesis, UDP => dTTP (M00938)

[Related pathways]
* Pentose phosphate pathway; Arginine biosynthesis; Alanine, aspartate and glutamate metabolism; Valine, leucine and isoleucine degradation; beta-Alanine metabolism
